Lyases: other lyases (EC 4.99) in the metabolic network seed_Opt83332_1 of Mycobacterium tuberculosis (strain ATCC 25618 / H37Rv)

- protoheme ferro-lyase (protoporphyrin-forming) (rxn00224): Protoporphyrin + Fe(2+) <=> heme b + 2 H(+) [cytoplasm]. Genes: peg.1487. EC 4.99.1.1
- S-Adenosyl-L-methionine:uroporphyrin-III C-methyltransferase (rxn02056): siroheme + 2 H(+) <=> Fe(2+) + sirohydrochlorin [cytoplasm]. Genes: peg.259 or peg.2395 or peg.2849. EC 4.99.1.4
